Fructose and mannose metabolism - Liquorilactobacillus mali
KEGG pathway lmal00051
Organism: Liquorilactobacillus mali (Prokaryotes > Bacteria > Bacilli > Liquorilactobacillus)
The steps and any description are KEGG's general ones. This genome's genes are matched to them by orthology.
Only part of this genome's gene assignments is listed here.
Class: Metabolism > Carbohydrate metabolism

[Reactions]
* D-Fructose 6-phosphate <=> D-Mannose 6-phosphate. D-Mannose 6-phosphate <=> D-Fructose 6-phosphate (R00772, EC 5.3.1.8). Catalysed by mannose-6-phosphate isomerase: manA (LM596_07020).
* D-Fructose 6-phosphate => D-Fructose 1,6-bisphosphate. ATP + D-Fructose 6-phosphate <=> ADP + D-Fructose 1,6-bisphosphate (R00756, EC 2.7.1.11). Catalysed by 6-phosphofructokinase 1: pfkA (LM596_06385).
* D-Fructose 1,6-bisphosphate => D-Fructose 6-phosphate. D-Fructose 1,6-bisphosphate + H2O <=> D-Fructose 6-phosphate + Orthophosphate (R00762, EC 3.1.3.11). Catalysed by fructose-1,6-bisphosphatase III: LM596_10285.
* D-Fructose 1,6-bisphosphate <=> D-Glyceraldehyde 3-phosphate. D-Fructose 1,6-bisphosphate <=> Glycerone phosphate + D-Glyceraldehyde 3-phosphate (R01068, EC 4.1.2.13). Catalysed by fructose-bisphosphate aldolase, class II: LM596_00845, LM596_08915, LM596_11945.
* D-Glyceraldehyde 3-phosphate <=> Glycerone phosphate (R01015, EC 5.3.1.1). Catalysed by triosephosphate isomerase (TIM): LM596_03425.
* D-Fructose 1-phosphate <=> Glycerone phosphate + D-Glyceraldehyde (R02568, EC 4.1.2.13). Catalysed by fructose-bisphosphate aldolase, class II: LM596_00845, LM596_08915, LM596_11945.
* D-Fructose 1-phosphate => D-Fructose 1,6-bisphosphate. ATP + D-Fructose 1-phosphate <=> ADP + D-Fructose 1,6-bisphosphate (R13203, EC 2.7.1.56). Catalysed by 1-phosphofructokinase: pfkB (LM596_00505).
* D-Fructose => D-Fructose 1-phosphate. Protein N(pi)-phospho-L-histidine + D-Fructose <=> Protein histidine + D-Fructose 1-phosphate (R03232, EC 2.7.1.202). Catalysed by fructose PTS system EIIA component: LM596_02255, LM596_11635; fructose PTS system EIIB component: LM596_02260; fructose PTS system EIIBC or EIIC component: LM596_00510, LM596_02265, LM596_11690, LM596_11940.
* D-Mannose => D-Mannose 6-phosphate. Protein N(pi)-phospho-L-histidine + D-Mannose <=> Protein histidine + D-Mannose 6-phosphate (R02630, EC 2.7.1.191). Catalysed by mannose PTS system EIIA component: LM596_00145; mannose PTS system EIIAB component: manX (LM596_11405), LM596_11410.
* Fructan => D-Fructose. Fructan(n+1) + H2O <=> D-Fructose + Fructan(n) (R00879, EC 3.2.1.80). Catalysed by fructan beta-fructosidase: LM596_10215.
* L-Rhamnose <=> L-Rhamnulose (R02437, EC 5.3.1.14). Catalysed by L-rhamnose isomerase: LM596_11040.
* L-Rhamnulose => L-Rhamnulose 1-phosphate. ATP + L-Rhamnulose <=> ADP + L-Rhamnulose 1-phosphate (R03014, EC 2.7.1.5). Catalysed by rhamnulokinase: rhaB (LM596_11050).
* L-Rhamnulose 1-phosphate => (S)-Lactaldehyde + Glycerone phosphate. L-Rhamnulose 1-phosphate <=> Glycerone phosphate + (S)-Lactaldehyde (R02263, EC 4.1.2.19). Catalysed by rhamnulose-1-phosphate aldolase: rhaD (LM596_11035).
* D-Sorbitol => Sorbitol 6-phosphate. Protein N(pi)-phospho-L-histidine + D-Sorbitol <=> Protein histidine + Sorbitol 6-phosphate (R05820, EC 2.7.1.198). Catalysed by glucitol/sorbitol PTS system EIIA component: LM596_01965, LM596_03565; glucitol/sorbitol PTS system EIIB component: LM596_01960; glucitol/sorbitol PTS system EIIC component: srlA (LM596_01955).
* Sorbitol 6-phosphate <=> D-Fructose 6-phosphate. Sorbitol 6-phosphate + NAD+ <=> D-Fructose 6-phosphate + NADH + H+ (R07133, EC 1.1.1.140). Catalysed by sorbitol-6-phosphate 2-dehydrogenase: LM596_01940, LM596_09985.
* D-Allose 6-phosphate <=> D-Allulose 6-phosphate (R09030, EC 5.3.1.6). Catalysed by ribose 5-phosphate isomerase B: LM596_05615, rpiB (LM596_11595).
* L-Sorbose => Sorbose 1-phosphate. Protein N(pi)-phospho-L-histidine + L-Sorbose <=> Protein histidine + Sorbose 1-phosphate (R04076, EC 2.7.1.206). Catalysed by sorbose PTS system EIIA component: LM596_09980; sorbose PTS system EIIB component: LM596_09975; sorbose PTS system EIIC component: LM596_09970.
* D-Mannitol 1-phosphate <=> D-Fructose 6-phosphate. D-Mannitol 1-phosphate + NAD+ <=> D-Fructose 6-phosphate + NADH + H+ (R00758, EC 1.1.1.17). Catalysed by mannitol-1-phosphate 5-dehydrogenase: LM596_11540.
* Mannitol => D-Mannitol 1-phosphate. Protein N(pi)-phospho-L-histidine + Mannitol <=> Protein histidine + D-Mannitol 1-phosphate (R02704, EC 2.7.1.197). Catalysed by mannitol PTS system EIIA component: LM596_11545; mannitol PTS system EIICBA or EIICB component: LM596_11555.
